MapMan bin: External stimuli response > pathogen > defense mechanisms
Species: Secale cereale
Database: MapMan bin assignment (PLAZA 5.0)
Identifier: 26.9.3
Parent bin: External stimuli response > pathogen
Child terms with annotated genes: External stimuli response > pathogen > defense mechanisms > systemic acquired resistance (SAR) (41); External stimuli response > pathogen > defense mechanisms > defensin activities (42); External stimuli response > pathogen > defense mechanisms > WRKY33-dependent plant immunity (4); External stimuli response > pathogen > defense mechanisms > pathogen polygalacturonase inhibitor (PGIP) (6)

External stimuli response > pathogen > defense mechanisms > systemic acquired resistance (SAR) (41):
- GWHGASIY001920
- GWHGASIY002338
- GWHGASIY004012
- GWHGASIY006385
- GWHGASIY009020
- GWHGASIY012877
- GWHGASIY013378
- GWHGASIY013670
- GWHGASIY014789
- GWHGASIY016315
- GWHGASIY020194
- GWHGASIY020195
- GWHGASIY024346
- GWHGASIY024893
- GWHGASIY024895
- GWHGASIY024923
- GWHGASIY026951
- GWHGASIY026952
- GWHGASIY026953
- GWHGASIY029004
- GWHGASIY029033
- GWHGASIY029089
- GWHGASIY029519
- GWHGASIY030853
- GWHGASIY030861
- GWHGASIY031443
- GWHGASIY031889
- GWHGASIY031890
- GWHGASIY031919
- GWHGASIY032067
- GWHGASIY034983
- GWHGASIY035415
- GWHGASIY037375
- GWHGASIY037377
- GWHGASIY037654
- GWHGASIY038835
- GWHGASIY038924
- GWHGASIY041226
- GWHGASIY042202
- GWHGASIY043118
- GWHGASIY043294

External stimuli response > pathogen > defense mechanisms > defensin activities (42):
GWHGASIY031503 GWHGASIY042239 GWHGASIY017395 GWHGASIY009897 GWHGASIY017396 GWHGASIY041886 GWHGASIY023523 GWHGASIY017321 GWHGASIY000195 GWHGASIY000192 GWHGASIY029790 GWHGASIY041887 GWHGASIY000196 GWHGASIY000549 GWHGASIY009898 GWHGASIY020923 GWHGASIY029150 GWHGASIY000534 GWHGASIY014094 GWHGASIY000543 GWHGASIY011516 GWHGASIY040827 GWHGASIY020918 GWHGASIY021845 GWHGASIY024000
GWHGASIY030128 GWHGASIY027090 GWHGASIY033530 GWHGASIY020919 GWHGASIY020921 GWHGASIY000205 GWHGASIY000640 GWHGASIY030143 GWHGASIY033531 GWHGASIY020920 GWHGASIY023851 GWHGASIY014093 GWHGASIY000212 GWHGASIY042184 GWHGASIY014865 GWHGASIY000288 GWHGASIY041443

External stimuli response > pathogen > defense mechanisms > WRKY33-dependent plant immunity (4):
GWHGASIY003876, GWHGASIY004025, GWHGASIY016316, GWHGASIY038925

External stimuli response > pathogen > defense mechanisms > pathogen polygalacturonase inhibitor (PGIP) (6):
- GWHGASIY000184
- GWHGASIY003459
- GWHGASIY007738
- GWHGASIY011098
- GWHGASIY020759
- GWHGASIY026848
